Organism: Sus scrofa

Inferred computationally, by protein orthology, from the curated human pathway; names of forms and residue numbers follow that pathway's proteins.

Steps (the source gives no order):

Reaction 1: 55S mitochondrial ribosome:non-stop mRNA binds ICT1 (MRPL58)
55S ribosome:non-stop mRNA:peptidyl-tRNA at P-site:tRNA at E-site [mitochondrial inner membrane] + MRPL58 [mitochondrial matrix] => 55S ribosome:non-stop mRNA:peptidyl-tRNA at P-site:tRNA at E-site:ICT1 [mitochondrial inner membrane]
Where:
  55S ribosome:non-stop mRNA:peptidyl-tRNA at P-site:tRNA at E-site = complex of Ghost homologue of Mature tRNA with 3' CCA, 55S ribosome, Ghost homologue of non-stop mRNA, peptidyl-tRNA with elongated peptide
  55S ribosome = complex of 39S ribosomal subunit, 28S ribosomal subunit
  39S ribosomal subunit = complex of MRPL37, MRPL41, MRPL50, MRPL21, MRPL10, MRPL9, MRPL49, MRPL16, MRPL57, MRPL40, MRPL36, MRPL55, MRPL1, Ghost homologue of MT-TV, MRPL12, MRPL18, MRPL38, 2 OXA1L, MRPL35, MRPL2, MRPL44, MRPL42, MRPL43, GADD45GIP1, MRPL3, MRPL47, MRPL22, MRPL17, MRPL30, MRPL39, MRPL52, Ghost homologue of Mitochondrial 16S rRNA, MRPL23, MRPL4, MRPL20, MRPL54, MRPL34, MRPL28, MRPL32(1-188), MRPL51, MRPL24, MRPL46, MRPL11, MRPL14, Ghost homologue of MRPL53, MRPL13, MRPL15, MRPL48, MRPL58, MRPL19, Ghost homologue of MRPL27, MRPL45, MRPL33
  28S ribosomal subunit = complex of MRPS31, MRPS24, MRPS10, MRPS14, AURKAIP1, MRPS12, MRPS17, MRPS2, Ghost homologue of MRPS16, MRPS7, ERAL1, MRPS6, MRPS5, MRPS11, MRPS21, MRPS9, MRPS18A,B,C, A0A5G2QZ25, MRPS27, MRPS23, MRPS35, MRPS26, MRPS22, MRPS34, Ghost homologue of Mitochondrial 12S rRNA, MRPS15, PTCD3, MRPS30, MRPS33, MRPS25, MRPS28, KGD4, CHCHD1
  MRPS18A,B,C = any of MRPS18A, MRPS18B, MRPS18C
  55S ribosome:non-stop mRNA:peptidyl-tRNA at P-site:tRNA at E-site:ICT1 = complex of Ghost homologue of Mature tRNA with 3' CCA, 55S ribosome, MRPL58, Ghost homologue of non-stop mRNA, peptidyl-tRNA with elongated peptide
Evidence (PubMed): 27029019, 33878294, 20186120

Reaction 2: Stalled 55S mitochondrial ribosome is dissociated to yield 28S subunit and 39S subunit:mRNA:peptidyl-tRNA:tRNA
55S ribosome:mRNA:peptidyl-tRNA at P site:tRNA at E site + MALSU1:MIEF1:NDUFAB1 => 28S ribosomal subunit + 39S ribosomal subunit:mRNA:peptidyl-tRNA at P site:tRNA at E site:MALSU1:MIEF:NDUFAB1
Takes place in: mitochondrial inner membrane
Where:
  55S ribosome:mRNA:peptidyl-tRNA at P site:tRNA at E site = complex of Ghost homologue of Mature tRNA with 3' CCA, 55S ribosome, mRNA, peptidyl-tRNA with elongated peptide
  MALSU1:MIEF1:NDUFAB1 = complex of MALSU1, MIEF1, phospho-NDUFAB1
  phospho-NDUFAB1: with O-phosphopantetheine-L-serine at 112
  39S ribosomal subunit:mRNA:peptidyl-tRNA at P site:tRNA at E site:MALSU1:MIEF:NDUFAB1 = complex of Ghost homologue of Mature tRNA with 3' CCA, mRNA, 39S ribosomal subunit, MALSU1:MIEF1:NDUFAB1, peptidyl-tRNA with elongated peptide
Evidence (PubMed): 33243891, 28892042

Participating genes (85): A0A0M3KL56, A0A5G2QZ25, AURKAIP1, CHCHD1, ERAL1, GADD45GIP1, KGD4, MALSU1, MIEF1, MRPL1, MRPL10, MRPL11, MRPL12, MRPL13, MRPL14, MRPL15, MRPL16, MRPL17, MRPL18, MRPL19, MRPL2, MRPL20, MRPL21, MRPL22, MRPL23, MRPL24, MRPL28, MRPL3, MRPL30, MRPL32, MRPL33, MRPL34, MRPL35, MRPL36, MRPL37, MRPL38, MRPL39, MRPL4, MRPL40, MRPL41, MRPL42, MRPL43, MRPL44, MRPL45, MRPL46, MRPL47, MRPL48, MRPL49, MRPL50, MRPL51, MRPL52, MRPL54, MRPL55, MRPL57, MRPL58, MRPL9, MRPS10, MRPS11, MRPS12, MRPS14, MRPS15, MRPS17, MRPS18A, MRPS18B, MRPS18C, MRPS2, MRPS21, MRPS22, MRPS23, MRPS24, MRPS25, MRPS26, MRPS27, MRPS30, MRPS31, MRPS33, MRPS34, MRPS35, MRPS5, MRPS6, MRPS7, MRPS9, NDUFAB1, OXA1L, PTCD3

These steps make up the pathway: Mitochondrial ribosome-associated quality control
Reactome R-SSC-9937383; GO: mitochondrial translational termination (GO:0070126)

Parent pathway: Mitochondrial translation

Evidence (PubMed): 27029019, 34923906, 33243891, 33966939, 20186120